TRNA-queuosine biosynthesis in Salipiger thiooxidans

Class: tRNA modification. Proteins placed by automatic annotation (unreviewed entries).

Member: preQ1 synthase (EC 1.7.1.13). Genes: queF (SAMN04488105_10796, A0A1G7FIN1)
  7-aminomethyl-7-carbaguanine + 2 NADP(+) = 7-cyano-7-carbaguanine + 2 NADPH + 3 H(+) [RHEA:13409]
Member: tRNA-guanosine(34) preQ1 transglycosylase (EC 2.4.2.29). Genes: tgt (SAMN04488105_104274, A0A1G7DK14)
  7-aminomethyl-7-carbaguanine + guanosine(34) in tRNA = 7-aminomethyl-7-carbaguanosine(34) in tRNA + guanine [RHEA:24104]
Member: S-adenosylmethionine:tRNA ribosyltransferase-isomerase (EC 2.4.99.17). Genes: queA (SAMN04488105_104298, A0A1G7DMN1)
  7-aminomethyl-7-carbaguanosine(34) in tRNA + S-adenosyl-L-methionine = epoxyqueuosine(34) in tRNA + adenine + L-methionine + 2 H(+) [RHEA:32155]
